Spermidine biosynthesis in Herbinix hemicellulosilytica

Class: Amine and polyamine biosynthesis. Proteins placed by automatic annotation (unreviewed entries).

Sub-pathway: spermidine from putrescine
Step 1 of 1: spermidine synthase (EC 2.5.1.16). Genes: speE (HHT355_0808, A0A0H5SGV5)
  S-adenosyl 3-(methylsulfanyl)propylamine + putrescine = S-methyl-5'-thioadenosine + spermidine + H(+) [RHEA:12721]
